Organism: Amborella trichopoda
Source: MapMan bin assignment (PLAZA 5.0)

Molybdenum cofactor biosynthesis (8):
ATR1128G016, ATR0626G326, ATR0602G026, ATR0757G218, ATR0215G007, ATR0763G170, ATR1089G014, ATR0605G327

FMN/FAD biosynthesis (13):
ATR0804G049, ATR0824G111, ATR0684G010, ATR0743G183, ATR1096G056, ATR0680G079, ATR0033G041, ATR0787G139, ATR0661G474, ATR0580G308, ATR0680G350, ATR0807G138, ATR0665G473

Iron-sulfur cluster assembly machinery (38):
ATR0037G048, ATR0064G063, ATR0122G015, ATR0315G096, ATR0564G081, ATR0580G236, ATR0594G143, ATR0594G147, ATR0602G096, ATR0605G346, ATR0618G278, ATR0665G083, ATR0665G343, ATR0680G232, ATR0693G051, ATR0697G265, ATR0705G185, ATR0730G117, ATR0733G085, ATR0751G096, ATR0751G100, ATR0757G012, ATR0757G208, ATR0772G029, ATR0776G063,
ATR0782G139, ATR0789G023, ATR0800G178, ATR0820G097, ATR0829G046, ATR0996G004, ATR1120G045, ATR1120G068, ATR1127G151, ATR1127G155, ATR1127G182, ATR1132G123, ATR1134G081

Tetrapyrrol biosynthesis (23):
ATR0087G004, ATR0315G098, ATR0568G120, ATR0580G202, ATR0582G244, ATR0585G075, ATR0598G012, ATR0605G166, ATR0661G518, ATR0681G070, ATR0691G248, ATR0697G177, ATR0709G016, ATR0721G178, ATR0733G153, ATR0753G032, ATR0763G015, ATR0763G059, ATR0789G132, ATR0796G090, ATR1100G030, ATR1120G024, ATR1131G065

Chlorophyll (25):
ATR0579G076, ATR0043G010, ATR1089G163, ATR0688G001, ATR0626G393, ATR0584G119, ATR1096G103, ATR0691G282, ATR0009G017, ATR0564G441, ATR0584G115, ATR0661G432, ATR0049G040, ATR0721G176, ATR0665G321, ATR0787G041, ATR0733G079, ATR0680G127, ATR1127G006, ATR0665G125, ATR0706G234, ATR0320G046, ATR0824G177, ATR0681G392, ATR0315G160

Phylloquinone biosynthesis (10):
ATR0782G112, ATR0918G004, ATR0691G173, ATR0213G027, ATR0763G135, ATR1091G039, ATR0165G033, ATR1120G170, ATR0796G158, ATR1152G027

Lipoic acid biosynthesis (4):
ATR0307G126, ATR0693G089, ATR0307G043, ATR0733G118

Thiamine pyrophosphate biosynthesis (6):
ATR1136G209, ATR0787G198, ATR0564G389, ATR0686G081, ATR0693G457, ATR0787G107

S-adenosyl methionine (SAM) cycle (3):
ATR0561G223, ATR0796G156, ATR0706G033

A biosynthesis (13):
ATR0564G227 ATR0706G042 ATR0736G181 ATR0751G082 ATR0751G137 ATR0751G274 ATR0796G251 ATR1091G022 ATR1091G060 ATR1120G027 ATR1120G083 ATR1120G133 ATR1134G062

Tetrahydrofolate (26):
ATR0053G017, ATR0100G005, ATR0100G016, ATR0127G004, ATR0315G028, ATR0317G052, ATR0559G016, ATR0561G197, ATR0584G152, ATR0585G086, ATR0598G234, ATR0626G067, ATR0661G386, ATR0665G657, ATR0721G042, ATR0730G166, ATR0730G192, ATR0730G208, ATR0745G012, ATR0796G026, ATR0796G157, ATR0796G213, ATR0827G107, ATR1127G051, ATR1147G035,
ATR1147G043

Biotin biosynthesis (4):
ATR0580G146, ATR0743G064, ATR0057G043, ATR0684G041

Pyridoxalphosphate biosynthesis (3):
ATR0115G033, ATR0686G023, ATR0049G065

Prenylquinone biosynthesis (13):
ATR0213G014, ATR0580G294, ATR0665G522, ATR0686G131, ATR0693G326, ATR0737G050, ATR0787G156, ATR0829G172, ATR1098G155, ATR1100G008, ATR1100G017, ATR1120G108, ATR1153G023

NAD/NADP biosynthesis (12):
ATR0602G094, ATR1098G082, ATR0807G196, ATR0730G209, ATR0767G227, ATR0584G122, ATR0730G204, ATR0122G015, ATR0584G287, ATR0090G032, ATR0752G207, ATR0618G206

MapMan bin: Coenzyme metabolism
Identifier: 7
Child terms with annotated genes: Coenzyme metabolism > molybdenum cofactor biosynthesis (8); Coenzyme metabolism > FMN/FAD biosynthesis (13); Coenzyme metabolism > iron-sulfur cluster assembly machinery (38); Coenzyme metabolism > tetrapyrrol biosynthesis (23); Coenzyme metabolism > chlorophyll metabolism (25); Coenzyme metabolism > phylloquinone biosynthesis (10); Coenzyme metabolism > lipoic acid biosynthesis (4); Coenzyme metabolism > thiamine pyrophosphate biosynthesis (6); Coenzyme metabolism > S-adenosyl methionine (SAM) cycle (3); Coenzyme metabolism > coenzyme A biosynthesis (13); Coenzyme metabolism > tetrahydrofolate metabolism (26); Coenzyme metabolism > biotin biosynthesis (4); Coenzyme metabolism > pyridoxalphosphate biosynthesis (3); Coenzyme metabolism > prenylquinone biosynthesis (13); Coenzyme metabolism > NAD/NADP biosynthesis (12)
